# Fatty acid biosynthesis - Syntrophotalea carbinolica
KEGG pathway pca00061
Organism: Syntrophotalea carbinolica (Prokaryotes > Bacteria > Thermodesulfobacteriota > Syntrophotalea)
Genes are placed on KEGG's reference pathway by orthology. The organism may not use every step.
Class: Metabolism > Lipid metabolism

[Fatty acid biosynthesis, elongation (module M00083, complete in this genome)]
1) Acetyl-[acyl-carrier protein] + Malonyl-[acyl-carrier protein] => Acetoacetyl-[acp]. Acetyl-[acyl-carrier protein] + Malonyl-[acyl-carrier protein] <=> Acetoacetyl-[acp] + CO2 + Acyl-carrier protein (R04355, EC 2.3.1.179, 2.3.1.41). Catalysed by 3-oxoacyl-[acyl-carrier-protein] synthase I: fabF-4 (Pcar_2650), fabB (Pcar_2666); 3-oxoacyl-[acyl-carrier-protein] synthase II: fabF-2 (Pcar_1440), fabF-3 (Pcar_2664), Pcar_2649.
2) Acetoacetyl-[acp] <=> (3R)-3-Hydroxybutanoyl-[acyl-carrier protein]. (3R)-3-Hydroxybutanoyl-[acyl-carrier protein] + NADP+ <=> Acetoacetyl-[acp] + NADPH + H+ (R04533, EC 1.1.1.100). Catalysed by 3-oxoacyl-[acyl-carrier protein] reductase: fabG-2 (Pcar_1438), fabG-4 (Pcar_2667).
3) (3R)-3-Hydroxybutanoyl-[acyl-carrier protein] <=> But-2-enoyl-[acyl-carrier protein]. (3R)-3-Hydroxybutanoyl-[acyl-carrier protein] <=> But-2-enoyl-[acyl-carrier protein] + H2O (R04428, EC 4.2.1.59). Catalysed by 3-hydroxyacyl-[acyl-carrier-protein] dehydratase: fabZ-2 (Pcar_1254), fabZ-3 (Pcar_2655).
4) But-2-enoyl-[acyl-carrier protein] <=> Butyryl-[acp]. Butyryl-[acp] + NAD+ <=> But-2-enoyl-[acyl-carrier protein] + NADH + H+ (R04429, EC 1.3.1.9). Catalysed by enoyl-[acyl-carrier protein] reductase I: fabI (Pcar_2044). Alternatively: Butyryl-[acp] + NADP+ <=> But-2-enoyl-[acyl-carrier protein] + NADPH + H+ (R04430, EC 1.3.1.10). Catalysed by enoyl-[acyl-carrier protein] reductase I: fabI.
5) Butyryl-[acp] + Malonyl-[acyl-carrier protein] => 3-Oxohexanoyl-[acp]. Butyryl-[acp] + Malonyl-[acyl-carrier protein] <=> 3-Oxohexanoyl-[acp] + CO2 + Acyl-carrier protein (R04952, EC 2.3.1.179, 2.3.1.41). Catalysed by 3-oxoacyl-[acyl-carrier-protein] synthase I: fabF-4, fabB; 3-oxoacyl-[acyl-carrier-protein] synthase II: fabF-2, fabF-3, Pcar_2649.
6) 3-Oxohexanoyl-[acp] <=> (3R)-3-Hydroxyhexanoyl-[acyl-carrier protein]. (3R)-3-Hydroxyhexanoyl-[acyl-carrier protein] + NADP+ <=> 3-Oxohexanoyl-[acp] + NADPH + H+ (R04953, EC 1.1.1.100). Catalysed by 3-oxoacyl-[acyl-carrier protein] reductase: fabG-2, fabG-4.
7) (3R)-3-Hydroxyhexanoyl-[acyl-carrier protein] <=> trans-Hex-2-enoyl-[acp]. (3R)-3-Hydroxyhexanoyl-[acyl-carrier protein] <=> trans-Hex-2-enoyl-[acp] + H2O (R04954, EC 4.2.1.59). Catalysed by 3-hydroxyacyl-[acyl-carrier-protein] dehydratase: fabZ-2, fabZ-3.
8) trans-Hex-2-enoyl-[acp] <=> Hexanoyl-[acp]. Hexanoyl-[acp] + NAD+ <=> trans-Hex-2-enoyl-[acp] + NADH + H+ (R04955, EC 1.3.1.9). Catalysed by enoyl-[acyl-carrier protein] reductase I: fabI. Alternatively: Hexanoyl-[acp] + NADP+ <=> trans-Hex-2-enoyl-[acp] + NADPH + H+ (R04956, EC 1.3.1.10). Catalysed by enoyl-[acyl-carrier protein] reductase I: fabI.
9) Hexanoyl-[acp] + Malonyl-[acyl-carrier protein] => 3-Oxooctanoyl-[acp]. Hexanoyl-[acp] + Malonyl-[acyl-carrier protein] <=> 3-Oxooctanoyl-[acp] + CO2 + Acyl-carrier protein (R04957, EC 2.3.1.179, 2.3.1.41). Catalysed by 3-oxoacyl-[acyl-carrier-protein] synthase I: fabF-4, fabB; 3-oxoacyl-[acyl-carrier-protein] synthase II: fabF-2, fabF-3, Pcar_2649.
10) 3-Oxooctanoyl-[acp] <=> (3R)-3-Hydroxyoctanoyl-[acyl-carrier protein]. (3R)-3-Hydroxyoctanoyl-[acyl-carrier protein] + NADP+ <=> 3-Oxooctanoyl-[acp] + NADPH + H+ (R04536, EC 1.1.1.100). Catalysed by 3-oxoacyl-[acyl-carrier protein] reductase: fabG-2, fabG-4.
11) (3R)-3-Hydroxyoctanoyl-[acyl-carrier protein] <=> trans-Oct-2-enoyl-[acp]. (3R)-3-Hydroxyoctanoyl-[acyl-carrier protein] <=> trans-Oct-2-enoyl-[acp] + H2O (R04537, EC 4.2.1.59). Catalysed by 3-hydroxyacyl-[acyl-carrier-protein] dehydratase: fabZ-2, fabZ-3.
12) trans-Oct-2-enoyl-[acp] <=> Octanoyl-[acp]. Octanoyl-[acp] + NAD+ <=> trans-Oct-2-enoyl-[acp] + NADH + H+ (R04958, EC 1.3.1.9). Catalysed by enoyl-[acyl-carrier protein] reductase I: fabI. Alternatively: Octanoyl-[acp] + NADP+ <=> trans-Oct-2-enoyl-[acp] + NADPH + H+ (R04959, EC 1.3.1.10). Catalysed by enoyl-[acyl-carrier protein] reductase I: fabI.
13) Octanoyl-[acp] + Malonyl-[acyl-carrier protein] => 3-Oxodecanoyl-[acp]. Octanoyl-[acp] + Malonyl-[acyl-carrier protein] <=> 3-Oxodecanoyl-[acp] + CO2 + Acyl-carrier protein (R04960, EC 2.3.1.179, 2.3.1.41). Catalysed by 3-oxoacyl-[acyl-carrier-protein] synthase I: fabF-4, fabB; 3-oxoacyl-[acyl-carrier-protein] synthase II: fabF-2, fabF-3, Pcar_2649.
14) 3-Oxodecanoyl-[acp] <=> (3R)-3-Hydroxydecanoyl-[acyl-carrier protein]. (3R)-3-Hydroxydecanoyl-[acyl-carrier protein] + NADP+ <=> 3-Oxodecanoyl-[acp] + NADPH (R04534, EC 1.1.1.100). Catalysed by 3-oxoacyl-[acyl-carrier protein] reductase: fabG-2, fabG-4.
15) (3R)-3-Hydroxydecanoyl-[acyl-carrier protein] <=> trans-Dec-2-enoyl-[acp]. (3R)-3-Hydroxydecanoyl-[acyl-carrier protein] <=> trans-Dec-2-enoyl-[acp] + H2O (R04535, EC 4.2.1.59). Catalysed by 3-hydroxyacyl-[acyl-carrier-protein] dehydratase: fabZ-2, fabZ-3.
16) trans-Dec-2-enoyl-[acp] <=> Decanoyl-[acp]. Decanoyl-[acp] + NAD+ <=> trans-Dec-2-enoyl-[acp] + NADH + H+ (R04961, EC 1.3.1.9). Catalysed by enoyl-[acyl-carrier protein] reductase I: fabI. Alternatively: Decanoyl-[acp] + NADP+ <=> trans-Dec-2-enoyl-[acp] + NADPH + H+ (R04962, EC 1.3.1.10). Catalysed by enoyl-[acyl-carrier protein] reductase I: fabI.
17) Decanoyl-[acp] + Malonyl-[acyl-carrier protein] => 3-Oxododecanoyl-[acp]. Decanoyl-[acp] + Malonyl-[acyl-carrier protein] <=> 3-Oxododecanoyl-[acp] + CO2 + Acyl-carrier protein (R04963, EC 2.3.1.179, 2.3.1.41). Catalysed by 3-oxoacyl-[acyl-carrier-protein] synthase I: fabF-4, fabB; 3-oxoacyl-[acyl-carrier-protein] synthase II: fabF-2, fabF-3, Pcar_2649.
18) 3-Oxododecanoyl-[acp] <=> (3R)-3-Hydroxydodecanoyl-[acyl-carrier protein]. (3R)-3-Hydroxydodecanoyl-[acyl-carrier protein] + NADP+ <=> 3-Oxododecanoyl-[acp] + NADPH + H+ (R04964, EC 1.1.1.100). Catalysed by 3-oxoacyl-[acyl-carrier protein] reductase: fabG-2, fabG-4.
19) (3R)-3-Hydroxydodecanoyl-[acyl-carrier protein] <=> trans-Dodec-2-enoyl-[acp]. (3R)-3-Hydroxydodecanoyl-[acyl-carrier protein] <=> trans-Dodec-2-enoyl-[acp] + H2O (R04965, EC 4.2.1.59). Catalysed by 3-hydroxyacyl-[acyl-carrier-protein] dehydratase: fabZ-2, fabZ-3.
20) trans-Dodec-2-enoyl-[acp] <=> Dodecanoyl-[acyl-carrier protein]. Dodecanoyl-[acyl-carrier protein] + NAD+ <=> trans-Dodec-2-enoyl-[acp] + NADH + H+ (R04724, EC 1.3.1.9). Catalysed by enoyl-[acyl-carrier protein] reductase I: fabI. Alternatively: Dodecanoyl-[acyl-carrier protein] + NADP+ <=> trans-Dodec-2-enoyl-[acp] + NADPH + H+ (R04725, EC 1.3.1.10). Catalysed by enoyl-[acyl-carrier protein] reductase I: fabI.
21) Dodecanoyl-[acyl-carrier protein] + Malonyl-[acyl-carrier protein] => 3-Oxotetradecanoyl-[acp]. Dodecanoyl-[acyl-carrier protein] + Malonyl-[acyl-carrier protein] <=> 3-Oxotetradecanoyl-[acp] + CO2 + Acyl-carrier protein (R04726, EC 2.3.1.179, 2.3.1.41). Catalysed by 3-oxoacyl-[acyl-carrier-protein] synthase I: fabF-4, fabB; 3-oxoacyl-[acyl-carrier-protein] synthase II: fabF-2, fabF-3, Pcar_2649.
22) 3-Oxotetradecanoyl-[acp] <=> (3R)-3-Hydroxytetradecanoyl-[acyl-carrier protein]. (3R)-3-Hydroxytetradecanoyl-[acyl-carrier protein] + NADP+ <=> 3-Oxotetradecanoyl-[acp] + NADPH + H+ (R04566, EC 1.1.1.100). Catalysed by 3-oxoacyl-[acyl-carrier protein] reductase: fabG-2, fabG-4.
23) (3R)-3-Hydroxytetradecanoyl-[acyl-carrier protein] <=> trans-Tetradec-2-enoyl-[acp]. (3R)-3-Hydroxytetradecanoyl-[acyl-carrier protein] <=> trans-Tetradec-2-enoyl-[acp] + H2O (R04568, EC 4.2.1.59). Catalysed by 3-hydroxyacyl-[acyl-carrier-protein] dehydratase: fabZ-2, fabZ-3.
24) trans-Tetradec-2-enoyl-[acp] <=> Tetradecanoyl-[acp]. Tetradecanoyl-[acp] + NAD+ <=> trans-Tetradec-2-enoyl-[acp] + NADH + H+ (R04966, EC 1.3.1.9). Catalysed by enoyl-[acyl-carrier protein] reductase I: fabI. Alternatively: Tetradecanoyl-[acp] + NADP+ <=> trans-Tetradec-2-enoyl-[acp] + NADPH + H+ (R04967, EC 1.3.1.10). Catalysed by enoyl-[acyl-carrier protein] reductase I: fabI.
25) Tetradecanoyl-[acp] + Malonyl-[acyl-carrier protein] => 3-Oxohexadecanoyl-[acp]. Tetradecanoyl-[acp] + Malonyl-[acyl-carrier protein] <=> 3-Oxohexadecanoyl-[acp] + CO2 + Acyl-carrier protein (R04968, EC 2.3.1.179, 2.3.1.41). Catalysed by 3-oxoacyl-[acyl-carrier-protein] synthase I: fabF-4, fabB; 3-oxoacyl-[acyl-carrier-protein] synthase II: fabF-2, fabF-3, Pcar_2649.
26) 3-Oxohexadecanoyl-[acp] <=> (3R)-3-Hydroxypalmitoyl-[acyl-carrier protein]. (3R)-3-Hydroxypalmitoyl-[acyl-carrier protein] + NADP+ <=> 3-Oxohexadecanoyl-[acp] + NADPH + H+ (R04543, EC 1.1.1.100). Catalysed by 3-oxoacyl-[acyl-carrier protein] reductase: fabG-2, fabG-4.
27) (3R)-3-Hydroxypalmitoyl-[acyl-carrier protein] <=> trans-Hexadec-2-enoyl-[acp]. (3R)-3-Hydroxypalmitoyl-[acyl-carrier protein] <=> trans-Hexadec-2-enoyl-[acp] + H2O (R04544, EC 4.2.1.59). Catalysed by 3-hydroxyacyl-[acyl-carrier-protein] dehydratase: fabZ-2, fabZ-3.
28) trans-Hexadec-2-enoyl-[acp] <=> Hexadecanoyl-[acp]. Hexadecanoyl-[acp] + NAD+ <=> trans-Hexadec-2-enoyl-[acp] + NADH + H+ (R04969, EC 1.3.1.9). Catalysed by enoyl-[acyl-carrier protein] reductase I: fabI. Alternatively: Hexadecanoyl-[acp] + NADP+ <=> trans-Hexadec-2-enoyl-[acp] + NADPH + H+ (R04970, EC 1.3.1.10). Catalysed by enoyl-[acyl-carrier protein] reductase I: fabI.

[Fatty acid biosynthesis, initiation (module M00082, complete in this genome)]
1) Acetyl-CoA <=> Malonyl-CoA. ATP + Acetyl-CoA + HCO3- <=> ADP + Orthophosphate + Malonyl-CoA (R00742, EC 6.4.1.2). Catalysed by acetyl-CoA carboxylase, biotin carboxylase subunit: accC (Pcar_2127); acetyl-CoA carboxylase carboxyl transferase subunit alpha: accA (Pcar_1223); acetyl-CoA carboxylase carboxyl transferase subunit beta: accD (Pcar_0737); acetyl-CoA carboxylase biotin carboxyl carrier protein: accB (Pcar_2128).
2) Malonyl-CoA => Malonyl-[acyl-carrier protein]. Malonyl-CoA + Acyl-carrier protein <=> CoA + Malonyl-[acyl-carrier protein] (R01626, EC 2.3.1.39). Catalysed by [acyl-carrier-protein] S-malonyltransferase: fabD (Pcar_1437).
3) From the substrate of step 1: Acetyl-CoA => Acetyl-[acyl-carrier protein]. Reaction R01624. No gene is listed for this step.
4) Acetyl-[acyl-carrier protein] + Malonyl-[acyl-carrier protein] => Acetoacetyl-[acp]. Reaction R04355 (fabF-4, fabB, fabF-2, fabF-3, Pcar_2649), as in step 1 of module M00083.
- Alternative to steps 3-4: Acetyl-CoA + Malonyl-[acyl-carrier protein] => Acetoacetyl-[acp]. Acetyl-CoA + Malonyl-[acyl-carrier protein] <=> Acetoacetyl-[acp] + CoA + CO2 (R10707, EC 2.3.1.180). Catalysed by 3-oxoacyl-[acyl-carrier-protein] synthase III: fabH-2 (Pcar_1436), fabH-1 (Pcar_2987).

[Further reactions]
- Hexadecanoic acid => Palmitoyl-CoA. ATP + Hexadecanoic acid + CoA <=> AMP + Palmitoyl-CoA + Diphosphate (R01280, EC 6.2.1.3). Catalysed by long-chain-fatty-acid---CoA ligase: Pcar_1619, Pcar_2648.
- Acyl-[acyl-carrier protein] + Malonyl-[acyl-carrier protein] => 3-Oxoacyl-[acyl-carrier protein]. Acyl-[acyl-carrier protein] + Malonyl-[acyl-carrier protein] <=> 3-Oxoacyl-[acyl-carrier protein] + CO2 + Acyl-carrier protein (R02768, EC 2.3.1.179, 2.3.1.41). Catalysed by 3-oxoacyl-[acyl-carrier-protein] synthase I: fabF-4, fabB; 3-oxoacyl-[acyl-carrier-protein] synthase II: fabF-2, fabF-3, Pcar_2649.
- 3-Oxoacyl-[acyl-carrier protein] <=> (3R)-3-Hydroxyacyl-[acyl-carrier protein]. (3R)-3-Hydroxyacyl-[acyl-carrier protein] + NADP+ <=> 3-Oxoacyl-[acyl-carrier protein] + NADPH + H+ (R02767, EC 1.1.1.100). Catalysed by 3-oxoacyl-[acyl-carrier protein] reductase: fabG-2, fabG-4.
- (3R)-3-Hydroxyacyl-[acyl-carrier protein] <=> trans-2,3-Dehydroacyl-[acyl-carrier protein]. (3R)-3-Hydroxyacyl-[acyl-carrier protein] <=> trans-2,3-Dehydroacyl-[acyl-carrier protein] + H2O (R10208, EC 4.2.1.59). Catalysed by 3-hydroxyacyl-[acyl-carrier-protein] dehydratase: fabZ-2, fabZ-3.
- trans-2,3-Dehydroacyl-[acyl-carrier protein] <=> Acyl-[acyl-carrier protein]. Acyl-[acyl-carrier protein] + NAD+ <=> trans-2,3-Dehydroacyl-[acyl-carrier protein] + NADH + H+ (R01403, EC 1.3.1.9). Catalysed by enoyl-[acyl-carrier protein] reductase I: fabI.
- trans-2,3-Dehydroacyl-[acyl-carrier protein] <=> Acyl-[acyl-carrier protein]. Acyl-[acyl-carrier protein] + NADP+ <=> trans-2,3-Dehydroacyl-[acyl-carrier protein] + NADPH + H+ (R01404, EC 1.3.1.10). Catalysed by enoyl-[acyl-carrier protein] reductase I: fabI.
- Hexadecanoyl-[acp] + Malonyl-[acyl-carrier protein] => 3-Oxostearoyl-[acp]. Hexadecanoyl-[acp] + Malonyl-[acyl-carrier protein] <=> 3-Oxostearoyl-[acp] + Acyl-carrier protein + CO2 (R07762, EC 2.3.1.179, 2.3.1.41). Catalysed by 3-oxoacyl-[acyl-carrier-protein] synthase I: fabF-4, fabB; 3-oxoacyl-[acyl-carrier-protein] synthase II: fabF-2, fabF-3, Pcar_2649.
- 3-Oxostearoyl-[acp] <=> (3R)-3-Hydroxyoctadecanoyl-[acyl-carrier protein]. 3-Oxostearoyl-[acp] + NADPH + H+ <=> (3R)-3-Hydroxyoctadecanoyl-[acyl-carrier protein] + NADP+ (R07763, EC 1.1.1.100). Catalysed by 3-oxoacyl-[acyl-carrier protein] reductase: fabG-2, fabG-4.
- (3R)-3-Hydroxyoctadecanoyl-[acyl-carrier protein] <=> (2E)-Octadecenoyl-[acp]. (3R)-3-Hydroxyoctadecanoyl-[acyl-carrier protein] <=> (2E)-Octadecenoyl-[acp] + H2O (R07764, EC 2.3.1.-, 4.2.1.-). Catalysed by 3-hydroxyacyl-[acyl-carrier-protein] dehydratase: fabZ-2, fabZ-3.
- (2E)-Octadecenoyl-[acp] <=> Octadecanoyl-[acyl-carrier protein]. (2E)-Octadecenoyl-[acp] + NADH + H+ <=> Octadecanoyl-[acyl-carrier protein] + NAD+ (R07765, EC 1.3.1.9). Catalysed by enoyl-[acyl-carrier protein] reductase I: fabI.
- Long-chain fatty acid => Long-chain acyl-CoA. ATP + Long-chain fatty acid + CoA <=> AMP + Diphosphate + Long-chain acyl-CoA (R00390, EC 6.2.1.3). Catalysed by long-chain-fatty-acid---CoA ligase: Pcar_1619, Pcar_2648.

[Compounds on the reference map, across all species]
Acetyl-CoA; Malonyl-CoA; Palmitoyl-CoA; Acyl-[acyl-carrier protein]; Acyl-carrier protein; Hexadecanoic acid; Malonate; Long-chain fatty acid; 3-Oxoacyl-[acyl-carrier protein]; trans-2,3-Dehydroacyl-[acyl-carrier protein]; (9Z)-Octadecenoic acid; Oleoyl-[acyl-carrier protein]; Malonyl-[acyl-carrier protein]; (3R)-3-Hydroxyacyl-[acyl-carrier protein]; Octadecanoic acid; Decanoic acid; Dodecanoic acid; Long-chain acyl-CoA; Acetyl-[acyl-carrier protein]; Octadecanoyl-[acyl-carrier protein]; cis-Dec-3-enoyl-[acp]; But-2-enoyl-[acyl-carrier protein]; (3R)-3-Hydroxybutanoyl-[acyl-carrier protein]; (3R)-3-Hydroxydecanoyl-[acyl-carrier protein]; (3R)-3-Hydroxyoctanoyl-[acyl-carrier protein]; (3R)-3-Hydroxypalmitoyl-[acyl-carrier protein]; (3R)-3-Hydroxytetradecanoyl-[acyl-carrier protein]; Dodecanoyl-[acyl-carrier protein]; Acetoacetyl-[acp]; Butyryl-[acp]; 3-Oxohexanoyl-[acp]; (3R)-3-Hydroxyhexanoyl-[acyl-carrier protein]; trans-Hex-2-enoyl-[acp]; Hexanoyl-[acp]; 3-Oxooctanoyl-[acp]; trans-Oct-2-enoyl-[acp]; Octanoyl-[acp]; 3-Oxodecanoyl-[acp]; trans-Dec-2-enoyl-[acp]; Decanoyl-[acp]; 3-Oxododecanoyl-[acp]; (3R)-3-Hydroxydodecanoyl-[acyl-carrier protein]; trans-Dodec-2-enoyl-[acp]; 3-Oxotetradecanoyl-[acp]; trans-Tetradec-2-enoyl-[acp]; Tetradecanoyl-[acp]; 3-Oxohexadecanoyl-[acp]; trans-Hexadec-2-enoyl-[acp]; Hexadecanoyl-[acp]; Octanoic acid; Tetradecanoic acid; (9Z)-Hexadecenoic acid; 3-Oxostearoyl-[acp]; (3R)-3-Hydroxyoctadecanoyl-[acyl-carrier protein]; (2E)-Octadecenoyl-[acp]; Hexadecenoyl-[acyl-carrier protein]; Long-chain acyl-[acyl-carrier protein]; n-7 Unsaturated acyl-[acyl-carrier protein]

[Modules complete in this genome]
- beta-Oxidation, acyl-CoA synthesis (M00086)
- Fatty acid biosynthesis, initiation (M00082)
- Fatty acid biosynthesis, elongation (M00083)

[Related pathways]
- Citrate cycle (TCA cycle); Fatty acid degradation; Mycolic acid biosynthesis; beta-Alanine metabolism; Glycerolipid metabolism; Glycerophospholipid metabolism; Pyruvate metabolism; Lipoic acid metabolism
